Organism: Mariprofundus aestuarium CP-5, genome GCF_002795805.1 (Other_Proteobacteria); 9 of 9 orthologous groups of one pathway present.

- LpxA, Acyl-[acyl carrier protein]--UDP-N-acetylglucosamine O-acyltransferase (COG1043; EC 2.3.1.129): Ga0123461_RS04230 (WP_100277186.1, 267 aa)
  a (3R)-hydroxyacyl-[ACP] + UDP-N-acetyl-alpha-D-glucosamine = a UDP-3-O-[(3R)-3-hydroxyacyl]-N-acetyl-alpha-D-glucosamine + holo-[ACP]
- LpxC, UDP-3-O-acyl-N-acetylglucosamine deacetylase (COG0774; EC 3.5.1.108): Ga0123461_RS02105 (WP_100276824.1, 299 aa)
  a UDP-3-O-[(3R)-3-hydroxyacyl]-N-acetyl-alpha-D-glucosamine + H2O = a UDP-3-O-[(3R)-3-hydroxyacyl]-alpha-D-glucosamine + acetate
- LpxD, UDP-3-O-[3-hydroxymyristoyl] glucosamine N-acyltransferase (COG1044; EC 2.3.1.191): Ga0123461_RS04220 (WP_100277184.1, 335 aa)
  a UDP-3-O-[(3R)-3-hydroxyacyl]-alpha-D-glucosamine + a (3R)-hydroxyacyl-[ACP] = a UDP-2-N,3-O-bis[(3R)-3-hydroxyacyl]-alpha-D-glucosamine + holo-[ACP] + H(+)
- LpxB, Lipid A disaccharide synthetase (COG0763; EC 2.4.1.182): Ga0123461_RS04240 (WP_100277188.1, 374 aa)
  a lipid X + a UDP-2-N,3-O-bis[(3R)-3-hydroxyacyl]-alpha-D-glucosamine = a lipid A disaccharide + UDP + H(+)
- LpxK, Tetraacyldisaccharide-1-P 4'-kinase (Lipid A 4'-kinase) (COG1663; EC 2.7.1.130): Ga0123461_RS03300 (WP_100277025.1, 330 aa), Ga0123461_RS06760 (WP_232710061.1, 352 aa)
  a lipid A disaccharide + ATP = a lipid IVA + ADP + H(+)
- KdsA, 3-deoxy-D-manno-octulosonic acid (KDO) 8-phosphate synthase (COG2877; EC 2.5.1.55): Ga0123461_RS09755 (WP_198507054.1, 274 aa)
  D-arabinose 5-phosphate + phosphoenolpyruvate + H2O = 3-deoxy-alpha-D-manno-2-octulosonate-8-phosphate + phosphate
- KdsB, CMP-2-keto-3-deoxyoctulosonic acid synthetase (COG1212; EC 2.7.7.38): Ga0123461_RS05740 (WP_100277456.1, 239 aa)
  3-deoxy-alpha-D-manno-oct-2-ulosonate + CTP = CMP-3-deoxy-beta-D-manno-octulosonate + diphosphate
- KdtA, 3-deoxy-D-manno-octulosonic-acid transferase (COG1519; EC 2.4.99.12;EC 2.4.99.13): Ga0123461_RS03305 (WP_232710332.1, 403 aa)
  a lipid IVA + CMP-3-deoxy-beta-D-manno-octulosonate = an alpha-Kdo-(2->6)-lipid IVA + CMP + H(+); an alpha-Kdo-(2->6)-lipid IVA + CMP-3-deoxy-beta-D-manno-octulosonate = an alpha-Kdo-(2->4)-alpha-Kdo-(2->6)-lipid IVA + CMP + H(+)
- LpxP, Palmitoleoyl-ACP: Kdo2-lipid-IV acyltransferase (COG1560; EC 2.3.1.242): Ga0123461_RS05830 (WP_100277471.1, 295 aa)
  (9Z)-hexadecenoyl-[ACP] + alpha-Kdo-(2->4)-alpha-Kdo-(2->6)-lipid IVA (E. coli) = (9Z)-hexadecenoyl-(Kdo)2-lipid IVA (E. coli) + holo-[ACP]

Pathway or system: Lipid A biosynthesis.
